Organism: Asparagus officinalis
Source: MapMan bin assignment (PLAZA 5.0)

Biosynthesis (3):
evm.TU.AsparagusV1_02.1070.V1.1 evm.TU.AsparagusV1_02.1098.V1.1 evm.TU.AsparagusV1_04.380.V1.1

Salvage pathway (8):
evm.TU.AsparagusV1_08.1070.V1.1, evm.TU.AsparagusV1_04.575.V1.1, evm.TU.AsparagusV1_04.3174.V1.1, evm.TU.AsparagusV1_10.649.V1.1, evm.TU.AsparagusV1_09.634.V1.1, evm.TU.AsparagusV1_03.2702.V1.1, evm.TU.AsparagusV1_02.675.V1.1, evm.TU.AsparagusV1_05.1975.V1.1

Catabolism (2):
evm.TU.AsparagusV1_04.1464.V1.1, evm.TU.AsparagusV1_01.2789.V1.1

MapMan bin: Nucleotide metabolism > deoxynucleotides
Identifier: 6.3
Parent bin: Nucleotide metabolism
Child terms with annotated genes: Nucleotide metabolism > deoxynucleotides > biosynthesis (3); Nucleotide metabolism > deoxynucleotides > salvage pathway (8); Nucleotide metabolism > deoxynucleotides > catabolism (2)
